One subsystem of EMBL GEMs Winogradskyella psychrotolerans RS 3, a genome-scale metabolic model of Winogradskyella psychrotolerans RS 3: 58 reactions and 3 genes.
The model file names no subsystems; reactions are grouped by the subsystem or pathway that their identifiers have in BiGG, VMH, KEGG or MetaCyc, so a group may be only a fragment of its pathway.

- 3-Hydroxypropanoate [extracellular space] <=> 3-Hydroxypropanoate [periplasm]. 3-hydroxypropionate transport via diffusion (extracellular to periplasm), no gene assigned.
- Acetate [extracellular space] <=> Acetate [periplasm]. Acetate transport via diffusion (extracellular to periplasm), encoded by WP_020897491.1 or WP_020898177.1.
- D-Alanyl-D-alanine [extracellular space] <=> D-Alanyl-D-alanine [periplasm]. D-alanyl-D-alanine (DalaDala) transport via diffusion (extracellular to periplasm), no gene assigned.
- L-Asparagine [extracellular space] <=> L-Asparagine [periplasm]. L-asparagine transport via diffusion (extracellular to periplasm), no gene assigned.
- Arsenite [extracellular space] <=> Arsenite [periplasm]. Arsenite transport via diffusion (extracellular to periplasm), no gene assigned.
- Butyrate (n-C4:0) [extracellular space] <=> Butyrate (n-C4:0) [periplasm]. Butyrate transport via diffusion (extracellular to periplasm), encoded by WP_020897491.1 or WP_020898177.1.
- Calcium [extracellular space] <=> Calcium [periplasm]. Calcium (Ca+2) transport via diffusion (extracellular to periplasm) (EC 3.6.3.8), encoded by WP_020897491.1 or WP_020898177.1.
- Cadmium [extracellular space] <=> Cadmium [periplasm]. Cadmium (Cd+2) transport via diffusion (extracellular to periplasm), encoded by WP_020897491.1 or WP_020898177.1.
- Chloride [extracellular space] <=> Chloride [periplasm]. Chloride (Cl-1) transport via diffusion (extracellular to periplasm), encoded by WP_020897491.1 or WP_020898177.1.
- CO2 [extracellular space] <=> CO2 [periplasm]. CO2 transport via diffusion (extracellular to periplasm), encoded by WP_020897491.1 or WP_020898177.1.
- Co2+ [extracellular space] <=> Co2+ [periplasm]. Cobalt (Co+2) transport via diffusion (extracellular to periplasm), encoded by WP_020897491.1 or WP_020898177.1.
- Cu2+ [extracellular space] <=> Cu2+ [periplasm]. Copper (Cu+2) transport via diffusion (extracellular to periplasm), encoded by WP_020897491.1 or WP_020898177.1.
- Cu+ [extracellular space] <=> Cu+ [periplasm]. Copper (Cu+1) transport via diffusion (extracellular to periplasm), encoded by WP_020897491.1 or WP_020898177.1.
- D-Alanine [extracellular space] <=> D-Alanine [periplasm]. D-Alanine transport via diffusion (extracellular to periplasm), no gene assigned.
- Deoxyribose [extracellular space] <=> Deoxyribose [periplasm]. Deoxyribose transport via diffusion extracellular to periplasm, no gene assigned.
- Ethanol [extracellular space] <=> Ethanol [periplasm]. Ethanol transport via diffusion (extracellular to periplasm), encoded by WP_020897491.1 or WP_020898177.1.
- Fe2+ [extracellular space] <=> Fe2+ [periplasm]. Iron (II) transport via diffusion (extracellular to periplasm), encoded by WP_020897491.1 or WP_020898177.1.
- Fe3+ [extracellular space] <=> Fe3+ [periplasm]. Iron (III) transport via diffusion (extracellular to periplasm), encoded by WP_020897491.1 or WP_020898177.1.
- Formate [extracellular space] <=> Formate [periplasm]. Formate transport via diffusion (extracellular to periplasm), encoded by WP_020897491.1 or WP_020898177.1.
- L-Fucose [extracellular space] <=> L-Fucose [periplasm]. L-fucose transport via diffusion (extracellular to periplasm), no gene assigned.
- Sn-Glycero-3-phosphoethanolamine [extracellular space] <=> Sn-Glycero-3-phosphoethanolamine [periplasm]. Glycero-3-phosphoethanolamine transport via diffusion (extracellular to periplasm), no gene assigned.
- D-Galactose [extracellular space] <=> D-Galactose [periplasm]. D-galactose transport via diffusion (extracellular to periplasm), no gene assigned.
- D-Galacturonate [extracellular space] <=> D-Galacturonate [periplasm]. D-galacturonate transport via diffusion (extracellular to periplasm), encoded by WP_020897491.1 or WP_020898177.1.
- D-Glucuronate [extracellular space] <=> D-Glucuronate [periplasm]. D-glucuronat transport via diffusion (extracellular to periplasm), encoded by WP_020897491.1 or WP_020898177.1.
- L-Glutamine [extracellular space] <=> L-Glutamine [periplasm]. L-glutamine transport via diffusion (extracellular to periplasm), no gene assigned.
- Glycerol 3-phosphate [extracellular space] <=> Glycerol 3-phosphate [periplasm]. Glycerol-3-phosphate transport via diffusion (extracellular to periplasm), no gene assigned.
- Glycerol [extracellular space] <=> Glycerol [periplasm]. Glycerol transport via diffusion (extracellular to periplasm), encoded by WP_020897491.1 or WP_020898177.1.
- H2O [extracellular space] <=> H2O [periplasm]. H2O transport via diffusion (extracellular to periplasm), encoded by WP_020897491.1 or WP_020898177.1 or WP_081669576.1 (can also be spontaneous).
- H2 [extracellular space] <=> H2 [periplasm]. Hydrogen transport via diffusion (extracellular to periplasm), encoded by WP_020897491.1 or WP_020898177.1.
- H+ [extracellular space] <=> H+ [periplasm]. Proton transport via diffusion (extracellular to periplasm), encoded by WP_020897491.1 or WP_020898177.1.
- Hypoxanthine [extracellular space] <=> Hypoxanthine [periplasm]. Hypoxanthine transport via diffusion (extracellular to periplasm), encoded by WP_020897491.1 or WP_020898177.1.
- L-Isoleucine [extracellular space] <=> L-Isoleucine [periplasm]. L-isoleucine transport via diffusion (extracellular to periplasm), encoded by WP_020897491.1 or WP_020898177.1.
- Myo-Inositol [extracellular space] <=> Myo-Inositol [periplasm]. Inositol transport via diffusion (extracellular to periplasm), no gene assigned.
- Potassium [extracellular space] <=> Potassium [periplasm]. Potassium transport via diffusion (extracellular to periplasm), encoded by WP_020897491.1 or WP_020898177.1.
- L-alanine-L-glutamate [extracellular space] <=> L-alanine-L-glutamate [periplasm]. L-alanyl-L-glutamate transport via diffusion (extracellular to periplasm), no gene assigned.
- Lactose [extracellular space] <=> Lactose [periplasm]. Lactose transport via diffusion (extracellular to periplasm), no gene assigned.
- L-Leucine [extracellular space] <=> L-Leucine [periplasm]. L-leucine transport via diffusion (extracellular to periplasm), encoded by WP_020897491.1 or WP_020898177.1.
- L-Lysine [extracellular space] <=> L-Lysine [periplasm]. L-lysine transport via diffusion (extracellular to periplasm), encoded by WP_020897491.1 or WP_020898177.1.
- Methanol [extracellular space] <=> Methanol [periplasm]. Methanol transport via diffusion (extracellular to periplasm), encoded by WP_020897491.1 or WP_020898177.1.
- Magnesium [extracellular space] <=> Magnesium [periplasm]. Magnesium (Mg+2) transport via diffusion (extracellular to periplasm), encoded by WP_020897491.1 or WP_020898177.1.
- Mn2+ [extracellular space] <=> Mn2+ [periplasm]. Manganese (Mn+2) transport via diffusion (extracellular to periplasm), encoded by WP_020897491.1 or WP_020898177.1.
- Sodium [extracellular space] <=> Sodium [periplasm]. Sodium transport via diffusion (extracellular to periplasm), encoded by WP_020897491.1 or WP_020898177.1.
- Ammonium [extracellular space] <=> Ammonium [periplasm]. Ammonia transport via diffusion (extracellular to periplasm), encoded by WP_020897491.1 or WP_020898177.1 (can also be spontaneous).
- Nickel [extracellular space] <=> Nickel [periplasm]. Nickel transport via diffusion (extracellular to periplasm), encoded by WP_020897491.1 or WP_020898177.1.
- Nitrite [extracellular space] <=> Nitrite [periplasm]. Nitrite transport via diffusion (extracellular to periplasm), encoded by WP_020897491.1 or WP_020898177.1.
- Nitrate [extracellular space] <=> Nitrate [periplasm]. Nitrate transport via diffusion (extracellular to periplasm), encoded by WP_020897491.1 or WP_020898177.1.
- Phosphate [extracellular space] <=> Phosphate [periplasm]. Phosphate transport via diffusion (extracellular to periplasm), encoded by WP_020897491.1 or WP_020898177.1.
- Propionate (n-C3:0) [extracellular space] <=> Propionate (n-C3:0) [periplasm]. Propionate transport via diffusion, encoded by WP_020897491.1 or WP_020898177.1.
- L-Prolinylglycine [extracellular space] <=> L-Prolinylglycine [periplasm]. L-Prolinylglycine transport via diffusion (extracellular to periplasm), no gene assigned.
- Putrescine [extracellular space] <=> Putrescine [periplasm]. Putrescine transport via diffusion (extracellular to periplasm), no gene assigned.
- Pyruvate [extracellular space] <=> Pyruvate [periplasm]. Pyruvate transport via diffusion (extracellular to periplasm), encoded by WP_020897491.1 or WP_020898177.1.
- D-Ribose [extracellular space] <=> D-Ribose [periplasm]. Ribose transport via diffusion (extracellular to periplasm), no gene assigned.
- Sulfate [extracellular space] <=> Sulfate [periplasm]. Sulfate transport via diffusion (extracellular to periplasm), encoded by WP_020897491.1 or WP_020898177.1.
- Taurine [extracellular space] <=> Taurine [periplasm]. Taurine transport via diffusion (extracellular to periplasm), encoded by WP_020897491.1 or WP_020898177.1.
- Thiosulfate [extracellular space] <=> Thiosulfate [periplasm]. Thiosulfate transport via diffusion (extracellular to periplasm), encoded by WP_020897491.1 or WP_020898177.1.
- L-Valine [extracellular space] <=> L-Valine [periplasm]. L-valine transport via diffusion (extracellular to periplasm), encoded by WP_020897491.1 or WP_020898177.1.
- D-Xylose [extracellular space] <=> D-Xylose [periplasm]. D-xylose transport via diffusion (extracellular to periplasm), no gene assigned.
- Zinc [extracellular space] <=> Zinc [periplasm]. Zinc (Zn+2) transport via diffusion (extracellular to periplasm), encoded by WP_020897491.1 or WP_020898177.1.

Subsystem: Transport, Outer Membrane Porin